Clusters of the STRING functional association network
Organism: Bacillus halotolerans

Mixed, incl. Anti-sigma factor antagonist activity, and Sigma factor PP2C-like phosphatases: AU385_00965, AU385_00970, AU385_00975, AU385_00980, rsbW, AU385_00990, AU385_00995, AU385_01000, AU385_01005, AU385_01010, AU385_01015, AU385_01020, AU385_06215, AU385_06220, AU385_09965, AU385_10065, AU385_16025, AU385_16035, AU385_18355, AU385_20100
Mixed, incl. Anti-sigma factor antagonist activity, and Sigma factor PP2C-like phosphatases: AU385_00975, AU385_00980, rsbW, AU385_00990, AU385_00995, AU385_01000, AU385_01005, AU385_01010, AU385_06215, AU385_06220, AU385_09965, AU385_10065, AU385_18355, AU385_20100
Mixed, incl. Sigma factor PP2C-like phosphatases, and Protein serine kinase activity: AU385_00975, AU385_00980, rsbW, AU385_00990, AU385_00995, AU385_01000, AU385_01005, AU385_01010
Mixed, incl. Non-homologous end-joining, and Cellulose binding: AU385_09945, sigI, AU385_09955, AU385_09960, ku, ligD
Mixed, incl. ABC transporter C-terminal domain, and Aldehyde dehydrogenase (NAD+) activity: AU385_18250, AU385_18255, AU385_18260, AU385_18265, AU385_18270, AU385_18275
Mixed, incl. RF-1 domain, and Glyoxalase-like domain: AU385_04710, prfA, prmC, AU385_04725, AU385_20010
Horizontal gene transfer: AU385_01655, AU385_01660, AU385_03320, AU385_05535, AU385_05540, AU385_05545, dprA, AU385_14860, AU385_15635, AU385_15645, AU385_16055, AU385_16060, AU385_16065, AU385_16070, AU385_16075, AU385_16080, AU385_16085, AU385_16090
Horizontal gene transfer: dprA, AU385_14860, AU385_15635, AU385_15645, AU385_16055, AU385_16060, AU385_16065, AU385_16070, AU385_16075, AU385_16080, AU385_16085, AU385_16090
Cell surface, and Secretion: AU385_16055, AU385_16060, AU385_16065, AU385_16070, AU385_16075
Mixed, incl. Deoxyribonuclease NucA/NucB, and Guanine phosphoribosyltransferase activity: AU385_01655, AU385_01660, AU385_05535, AU385_05540, AU385_05545
Mostly uncharacterized, incl. Oligopeptidase F, and Ferric iron binding: AU385_06820, AU385_06825, AU385_06830, AU385_06835, AU385_06845, AU385_09625, AU385_09630, AU385_09635, AU385_09640, AU385_09645, AU385_09650, AU385_09655, AU385_09660, AU385_14100
Mixed, incl. Cell-substrate adhesion, and Peptidoglycan-protein cross-linking: AU385_09625, AU385_09630, AU385_09635, AU385_09640, AU385_09645, AU385_09655, AU385_09660, AU385_14100
Mixed, incl. Oligopeptidase F, and Ferric iron binding: AU385_06820, AU385_06825, AU385_06830, AU385_06835, AU385_09650
Mostly uncharacterized, incl. Biosynthesis of various secondary metabolites - part 2, and TPR repeat: AU385_00660, AU385_00890, AU385_00895, AU385_01195, AU385_01200, AU385_01205, AU385_01210, AU385_01215, AU385_01525, AU385_02005, AU385_02055, AU385_02675, AU385_03000, AU385_03005, AU385_03185, AU385_03685, AU385_04020, AU385_04025, AU385_04030, AU385_04275, AU385_04280, bacC, AU385_04290, AU385_04295, AU385_04300, AU385_04305, AU385_04495, AU385_04870, AU385_05040, AU385_05360, AU385_05380, AU385_06360, AU385_06365, AU385_07835, AU385_07840, AU385_09335, AU385_10410, AU385_10445, AU385_10705, AU385_10910, AU385_11415, AU385_13890, AU385_14420, AU385_15410, AU385_15415, AU385_15440, AU385_15580, AU385_17585, AU385_17625, AU385_17630, AU385_17685, AU385_17700, AU385_17710, AU385_20090
Mostly uncharacterized, incl. TPR repeat, and A nuclease of the HNH/ENDO VII superfamily with conserved LHH: AU385_00660, AU385_00890, AU385_00895, AU385_01195, AU385_01200, AU385_01205, AU385_01210, AU385_01215, AU385_01525, AU385_02005, AU385_02055, AU385_02675, AU385_03000, AU385_03005, AU385_03185, AU385_03685, AU385_04020, AU385_04025, AU385_04030, AU385_04495, AU385_04870, AU385_05040, AU385_05360, AU385_05380, AU385_06360, AU385_06365, AU385_07835, AU385_07840, AU385_09335, AU385_10410, AU385_10445, AU385_10705, AU385_10910, AU385_11415, AU385_13890, AU385_14420, AU385_15410, AU385_15415, AU385_15440, AU385_15580, AU385_17585, AU385_17625, AU385_17630, AU385_17685, AU385_17700, AU385_17710, AU385_20090
Mixed, incl. C-methyltransferase activity, and Thiamine metabolism: AU385_08800, AU385_08805, rsgA, pknB, AU385_08820, rlmN, AU385_08830, fmt, def, gmk, AU385_08865, AU385_08870, thiL
Mostly uncharacterized, incl. TPR repeat, and A nuclease of the HNH/ENDO VII superfamily with conserved LHH: AU385_00890, AU385_00895, AU385_01195, AU385_01200, AU385_01205, AU385_01210, AU385_01215, AU385_01525, AU385_02005, AU385_02055, AU385_02675, AU385_03000, AU385_03005, AU385_03185, AU385_03685, AU385_04495, AU385_04870, AU385_05040, AU385_05360, AU385_05380, AU385_06360, AU385_06365, AU385_07835, AU385_07840, AU385_09335, AU385_10410, AU385_10445, AU385_10705, AU385_10910, AU385_11415, AU385_13890, AU385_14420, AU385_15410, AU385_15415, AU385_15440, AU385_17585, AU385_17625, AU385_17630, AU385_17685, AU385_17700, AU385_17710, AU385_20090
Mostly uncharacterized, incl. TPR repeat, and Chitosanase activity: AU385_01195, AU385_01200, AU385_01205, AU385_01210, AU385_01215, AU385_01525, AU385_02005, AU385_02055, AU385_02675, AU385_03185, AU385_03685, AU385_04495, AU385_04870, AU385_05040, AU385_05360, AU385_05380, AU385_06360, AU385_06365, AU385_07835, AU385_07840, AU385_10410, AU385_10445, AU385_10705, AU385_10910, AU385_11415, AU385_13890, AU385_14420, AU385_15410, AU385_15415, AU385_15440, AU385_17625, AU385_17630, AU385_17685, AU385_17700, AU385_17710, AU385_20090
Mostly uncharacterized, incl. TPR repeat, and Peptidoglycan muralytic activity: AU385_01195, AU385_01200, AU385_01205, AU385_01210, AU385_01215, AU385_01525, AU385_02005, AU385_02675, AU385_03185, AU385_03685, AU385_04495, AU385_04870, AU385_05040, AU385_05360, AU385_05380, AU385_06360, AU385_06365, AU385_07835, AU385_07840, AU385_10410, AU385_10445, AU385_10910, AU385_11415, AU385_13890, AU385_14420, AU385_15410, AU385_15415, AU385_17685, AU385_17700, AU385_17710, AU385_20090
Mostly uncharacterized, incl. TPR repeat, and Peptidoglycan muralytic activity: AU385_01525, AU385_02005, AU385_02675, AU385_03185, AU385_03685, AU385_04495, AU385_04870, AU385_05040, AU385_05360, AU385_05380, AU385_06360, AU385_06365, AU385_07835, AU385_07840, AU385_10410, AU385_10445, AU385_10910, AU385_11415, AU385_13890, AU385_14420, AU385_15410, AU385_15415, AU385_17685, AU385_17700, AU385_17710, AU385_20090
Mixed, incl. TPR repeat, and Peptidoglycan muralytic activity: AU385_01525, AU385_02005, AU385_02675, AU385_03185, AU385_03685, AU385_04495, AU385_04870, AU385_05040, AU385_05360, AU385_06360, AU385_06365, AU385_07835, AU385_07840, AU385_10910, AU385_11415, AU385_13890, AU385_14420, AU385_17685, AU385_17700, AU385_17710, AU385_20090
Mixed, incl. Tetratricopeptide repeats, and Fibronectin type 3 domain: AU385_01525, AU385_02005, AU385_02675, AU385_03685, AU385_04495, AU385_04870, AU385_05040, AU385_05360, AU385_06360, AU385_06365, AU385_10910, AU385_14420, AU385_17685, AU385_17700, AU385_17710, AU385_20090
Mixed, incl. Fibronectin type 3 domain, and Domain of unknown function (DUF4352): AU385_01525, AU385_03685, AU385_04495, AU385_05360, AU385_10910, AU385_14420, AU385_17685, AU385_17700, AU385_17710, AU385_20090
Mixed, incl. Domain of unknown function (DUF4352), and Parallel beta-helix repeats: AU385_01525, AU385_03685, AU385_05360, AU385_10910, AU385_14420
Mixed, incl. C-methyltransferase activity, and Polypeptide deformylase: pknB, AU385_08820, rlmN, AU385_08830, fmt, def
Mixed, incl. Diguanylate cyclase activity, and Peptidoglycan binding: AU385_01195, AU385_01200, AU385_01205, AU385_01210, AU385_01215
Biosynthesis of various secondary metabolites - part 2: AU385_04275, AU385_04280, bacC, AU385_04290, AU385_04295
Mixed, incl. Tetratricopeptide repeats, and Sulfite exporter TauE/SafE: AU385_00695, AU385_02265, AU385_06690, AU385_06695, AU385_10475, AU385_10480, AU385_10485, AU385_10490, AU385_10775, AU385_15560, AU385_16520, AU385_19690
Mixed, incl. Tetratricopeptide repeat, and Alpha/beta hydrolase fold: AU385_00695, AU385_02265, AU385_10775, AU385_15560, AU385_16520
Mixed, incl. Sulfite exporter TauE/SafE, and DinB superfamily: AU385_10475, AU385_10480, AU385_10485, AU385_10490, AU385_19690
Mixed, incl. Protein carboxylation: AU385_19575, AU385_19580, AU385_19585, AU385_19590, AU385_19595
Mostly uncharacterized, incl. MatE, and Translation release factor activity: AU385_02360, AU385_04540, AU385_04945, AU385_06400, AU385_09405, AU385_09770, AU385_10905, AU385_11560, AU385_11805, AU385_12920, AU385_14450, AU385_14800, AU385_16880, AU385_16885
Mixed, incl. Translation release factor activity, and Virion: AU385_02360, AU385_04945, AU385_09405, AU385_10905, AU385_12920, AU385_14800
Mixed, incl. MatE, and Sigma-70, region 4: AU385_04540, AU385_09770, AU385_11560, AU385_16880, AU385_16885
Bacteriocin immunity, and Peptidase M16 inactive domain: AU385_04505, AU385_04510, AU385_04515, AU385_04520, AU385_04525
Mixed, incl. Bacterial PH domain, and Bacterial ABC transporter protein EcsB: AU385_01045, AU385_01050, AU385_03715, AU385_03720, AU385_20255, AU385_20260
Mixed, incl. Tetratricopeptide repeat, and A nuclease of the HNH/ENDO VII superfamily with conserved LHH: AU385_20465, AU385_20470, AU385_20475, AU385_20480, AU385_20485
P-type sodium transporter activity, and LytTr DNA-binding domain: AU385_02030, AU385_02035, AU385_02040, AU385_02045, AU385_02050
Mixed, incl. Peptidase_G2, IMC autoproteolytic cleavage domain, and FAD binding domain: AU385_04875, AU385_07755, AU385_11190, AU385_11195, AU385_12085, AU385_19630
Mostly uncharacterized, incl. YtkA-like, and Deoxyribonuclease NucA/NucB: AU385_00580, AU385_01380, AU385_01385, AU385_01390, AU385_01395, AU385_03150, AU385_04415, AU385_07320, AU385_12680, AU385_15555, AU385_20145, AU385_20195
